A KEGG organism pathway
Organism: Caldimonas aquatica (Prokaryotes > Bacteria > Betaproteobacteria > Caldimonas)
Derived from the reference map by orthology, which does not show that the pathway is active here.

Reaction sequence 1
Step 1: L-Aspartate => 4-Phospho-L-aspartate. ATP + L-Aspartate <=> ADP + 4-Phospho-L-aspartate (R00480, EC 2.7.2.4). Catalysed by aspartate kinase: OMP39_06780.
Step 2: 4-Phospho-L-aspartate => L-Aspartate 4-semialdehyde. L-Aspartate 4-semialdehyde + Orthophosphate + NADP+ <=> 4-Phospho-L-aspartate + NADPH + H+ (R02291, EC 1.2.1.11). Catalysed by aspartate-semialdehyde dehydrogenase: asd (OMP39_05500).
Step 3: L-Aspartate 4-semialdehyde => (2S,4S)-4-Hydroxy-2,3,4,5-tetrahydrodipicolinate. L-Aspartate 4-semialdehyde + Pyruvate <=> (2S,4S)-4-Hydroxy-2,3,4,5-tetrahydrodipicolinate + H2O (R10147, EC 4.3.3.7). Catalysed by 4-hydroxy-tetrahydrodipicolinate synthase: dapA (OMP39_10060).
Step 4: (2S,4S)-4-Hydroxy-2,3,4,5-tetrahydrodipicolinate => 2,3,4,5-Tetrahydrodipicolinate. 2,3,4,5-Tetrahydrodipicolinate + NAD+ + H2O <=> (2S,4S)-4-Hydroxy-2,3,4,5-tetrahydrodipicolinate + NADH + H+ (R04198, EC 1.17.1.8). Catalysed by 4-hydroxy-tetrahydrodipicolinate reductase: dapB (OMP39_01210). Alternatively: 2,3,4,5-Tetrahydrodipicolinate + NADP+ + H2O <=> (2S,4S)-4-Hydroxy-2,3,4,5-tetrahydrodipicolinate + NADPH + H+ (R04199, EC 1.17.1.8). Catalysed by 4-hydroxy-tetrahydrodipicolinate reductase: dapB.
Step 5: 2,3,4,5-Tetrahydrodipicolinate => N-Succinyl-2-L-amino-6-oxoheptanedioate. Succinyl-CoA + 2,3,4,5-Tetrahydrodipicolinate + H2O <=> CoA + N-Succinyl-2-L-amino-6-oxoheptanedioate (R04365, EC 2.3.1.117). Catalysed by 2,3,4,5-tetrahydropyridine-2,6-dicarboxylate N-succinyltransferase: dapD (OMP39_08055).
Step 6: N-Succinyl-2-L-amino-6-oxoheptanedioate <=> N-Succinyl-LL-2,6-diaminoheptanedioate. N-Succinyl-LL-2,6-diaminoheptanedioate + 2-Oxoglutarate <=> N-Succinyl-2-L-amino-6-oxoheptanedioate + L-Glutamate (R04475, EC 2.6.1.17). Catalysed by acetylornithine/N-succinyldiaminopimelate aminotransferase: OMP39_10920; N-succinyldiaminopimelate aminotransferase: dapC (OMP39_08050).
Step 7: N-Succinyl-LL-2,6-diaminoheptanedioate => LL-2,6-Diaminoheptanedioate. N-Succinyl-LL-2,6-diaminoheptanedioate + H2O <=> Succinate + LL-2,6-Diaminoheptanedioate (R02734, EC 3.5.1.18). Catalysed by succinyl-diaminopimelate desuccinylase: dapE (OMP39_08065).
Step 8: LL-2,6-Diaminoheptanedioate <=> meso-2,6-Diaminoheptanedioate (R02735, EC 5.1.1.7). Catalysed by diaminopimelate epimerase: dapF (OMP39_11635).
Step 9: meso-2,6-Diaminoheptanedioate => L-Lysine. meso-2,6-Diaminoheptanedioate <=> L-Lysine + CO2 (R00451, EC 4.1.1.20). Catalysed by diaminopimelate decarboxylase: lysA (OMP39_11615).

Further reactions
* meso-2,6-Diaminoheptanedioate => UDP-N-acetylmuramoyl-L-alanyl-gamma-D-glutamyl-meso-2,6-diaminopimelate. ATP + UDP-N-acetylmuramoyl-L-alanyl-D-glutamate + meso-2,6-Diaminoheptanedioate <=> ADP + Orthophosphate + UDP-N-acetylmuramoyl-L-alanyl-gamma-D-glutamyl-meso-2,6-diaminopimelate (R02788, EC 6.3.2.13). Catalysed by UDP-N-acetylmuramoyl-L-alanyl-D-glutamate--2,6-diaminopimelate ligase: OMP39_03260.
* UDP-N-acetylmuramoyl-L-alanyl-gamma-D-glutamyl-meso-2,6-diaminopimelate => UDP-N-acetylmuramoyl-L-alanyl-D-glutamyl-6-carboxy-L-lysyl-D-alanyl-D-alanine. ATP + UDP-N-acetylmuramoyl-L-alanyl-gamma-D-glutamyl-meso-2,6-diaminopimelate + D-Alanyl-D-alanine <=> ADP + Orthophosphate + UDP-N-acetylmuramoyl-L-alanyl-D-glutamyl-6-carboxy-L-lysyl-D-alanyl-D-alanine (R04617, EC 6.3.2.10). Catalysed by UDP-N-acetylmuramoyl-tripeptide--D-alanyl-D-alanine ligase: murF (OMP39_03265).
* L-Homoserine <=> L-Aspartate 4-semialdehyde. L-Homoserine + NAD+ <=> L-Aspartate 4-semialdehyde + NADH + H+ (R01773, EC 1.1.1.3). Catalysed by homoserine dehydrogenase: OMP39_08420.
* L-Homoserine <=> L-Aspartate 4-semialdehyde. L-Homoserine + NADP+ <=> L-Aspartate 4-semialdehyde + NADPH + H+ (R01775, EC 1.1.1.3). Catalysed by homoserine dehydrogenase: OMP39_08420.

This pathway is Lysine biosynthesis - Caldimonas aquatica.
KEGG pathway saqa00300
Class: Metabolism > Amino acid metabolism

Modules complete in this genome
* Lysine biosynthesis, succinyl-DAP pathway, aspartate => lysine (M00016)
